Thiamine diphosphate biosynthesis in Indibacter alkaliphilus LW1

Class: Cofactor biosynthesis. Proteins placed by automatic annotation (unreviewed entries).

Sub-pathway: 4-methyl-5-(2-phosphoethyl)-thiazole from 5-(2-hydroxyethyl)-4-methylthiazole
Step 1 of 1: hydroxyethylthiazole kinase (EC 2.7.1.50). Genes: thiM (A33Q_3392, S2D7J4)
  5-(2-hydroxyethyl)-4-methylthiazole + ATP = 4-methyl-5-(2-phosphooxyethyl)-thiazole + ADP + H(+) [RHEA:24212]

Sub-pathway: thiamine phosphate from 4-amino-2-methyl-5-diphosphomethylpyrimidine and 4-methyl-5-(2-phosphoethyl)-thiazole
Step 1 of 1: thiamine phosphate synthase (EC 2.5.1.3). Genes: thiE (A33Q_3393, S2DZF4)
  2-[(2R,5Z)-2-carboxy-4-methylthiazol-5(2H)-ylidene]ethyl phosphate + 4-amino-2-methyl-5-(diphosphooxymethyl)pyrimidine + 2 H(+) = thiamine phosphate + CO2 + diphosphate [RHEA:47844]
  4-methyl-5-(2-phosphooxyethyl)-thiazole + 4-amino-2-methyl-5-(diphosphooxymethyl)pyrimidine + H(+) = thiamine phosphate + diphosphate [RHEA:22328]
  2-(2-carboxy-4-methylthiazol-5-yl)ethyl phosphate + 4-amino-2-methyl-5-(diphosphooxymethyl)pyrimidine + 2 H(+) = thiamine phosphate + CO2 + diphosphate [RHEA:47848]
Step 1 of 1: thiamine phosphate synthase (EC 2.5.1.3). Genes: thiE (A33Q_3949, S2DSL5)
  2-(2-carboxy-4-methylthiazol-5-yl)ethyl phosphate + 4-amino-2-methyl-5-(diphosphooxymethyl)pyrimidine + 2 H(+) = thiamine phosphate + CO2 + diphosphate [RHEA:47848]
  4-methyl-5-(2-phosphooxyethyl)-thiazole + 4-amino-2-methyl-5-(diphosphooxymethyl)pyrimidine + H(+) = thiamine phosphate + diphosphate [RHEA:22328]
  2-[(2R,5Z)-2-carboxy-4-methylthiazol-5(2H)-ylidene]ethyl phosphate + 4-amino-2-methyl-5-(diphosphooxymethyl)pyrimidine + 2 H(+) = thiamine phosphate + CO2 + diphosphate [RHEA:47844]

Sub-pathway: thiamine diphosphate from thiamine phosphate
Step 1 of 1: thiamine-phosphate kinase (EC 2.7.4.16). Genes: thiL (A33Q_3768, S2DTM0)
  thiamine phosphate + ATP = thiamine diphosphate + ADP [RHEA:15913]

Not placed at a step:
Member: phosphomethylpyrimidine synthase (EC 4.1.99.17). Genes: thiC (A33Q_3948, S2D0G0)
  5-amino-1-(5-phospho-beta-D-ribosyl)imidazole + S-adenosyl-L-methionine = 4-amino-2-methyl-5-(phosphooxymethyl)pyrimidine + CO + 5'-deoxyadenosine + formate + L-methionine + 3 H(+) [RHEA:24840]
Member: thiazole synthase (EC 2.8.1.10). Genes: thiG (A33Q_3950, S2D1V6)
  [ThiS sulfur-carrier protein]-C-terminal-Gly-aminoethanethioate + 2-iminoacetate + 1-deoxy-D-xylulose 5-phosphate = [ThiS sulfur-carrier protein]-C-terminal Gly-Gly + 2-[(2R,5Z)-2-carboxy-4-methylthiazol-5(2H)-ylidene]ethyl phosphate + 2 H2O + H(+) [RHEA:26297]
